MapMan bin: Multi-process regulation > RAM (Regulation of Ace2 and Morphogenesis) signalling > scaffold component (MO25)
Species: Triticum dicoccoides
Database: MapMan bin assignment (PLAZA 5.0)
Identifier: 27.12.4
Parent bin: Multi-process regulation > RAM (Regulation of Ace2 and Morphogenesis) signalling

Genes assigned to this bin (8):
- LOC119293934 (putative MO25-like protein At5g47540)
- LOC119353555 (calcium-binding protein 39-like)
- LOC119354008 (putative MO25-like protein At5g47540)
- LOC119363175 (putative MO25-like protein At5g47540)
- TRIDC2BG020970
- TRIDC3AG050030
- TRIDC3BG056260
- TRIDC4AG002060
